Benzoate degradation - Rubrobacter xylanophilus
KEGG pathway rxy00362
Organism: Rubrobacter xylanophilus (Prokaryotes > Bacteria > Actinomycetota > Rubrobacter)
Genes are placed on KEGG's reference pathway by orthology. The organism may not use every step.
Class: Metabolism > Xenobiotics biodegradation and metabolism

Reactions:
2-Oxo-2,3-dihydrofuran-5-acetate => 3-Oxoadipate. 2-Oxo-2,3-dihydrofuran-5-acetate + H2O <=> 3-Oxoadipate (R02991, EC 3.1.1.24). Catalysed by 3-oxoadipate enol-lactonase: Rxyl_1578.
Cyclohexane-1-carboxylate => trans-4-Hydroxycyclohexanecarboxylate. Cyclohexane-1-carboxylate + 2 Reduced ferredoxin + Oxygen + 2 H+ <=> trans-4-Hydroxycyclohexanecarboxylate + 2 Oxidized ferredoxin + H2O (R13327, EC 1.14.15.40). Catalysed by 3-phenylpropionate/trans-cinnamate dioxygenase ferredoxin reductase component: Rxyl_2822.
Catechol => 2-Hydroxymuconate semialdehyde. Catechol + Oxygen <=> 2-Hydroxymuconate semialdehyde (R00816, EC 1.13.11.2). Catalysed by catechol 2,3-dioxygenase: Rxyl_2243; catechol 2,3-dioxygenase: Rxyl_1327, Rxyl_1794.
2-Maleylacetate => 3-Oxoadipate. 3-Oxoadipate + NAD+ <=> 2-Maleylacetate + NADH + H+ (R02988, EC 1.3.1.32). Catalysed by maleylacetate reductase: Rxyl_1051.
3-Oxoadipyl-CoA => Succinyl-CoA + Acetyl-CoA. Succinyl-CoA + Acetyl-CoA <=> CoA + 3-Oxoadipyl-CoA (R00829, EC 2.3.1.16). Catalysed by acetyl-CoA acyltransferase: Rxyl_2056, Rxyl_2360, Rxyl_2454.
2-Maleylacetate => 3-Oxoadipate. 3-Oxoadipate + NADP+ <=> 2-Maleylacetate + NADPH + H+ (R02989, EC 1.3.1.32). Catalysed by maleylacetate reductase: Rxyl_1051.
3,4-Dihydroxybenzoate => 3-Carboxy-cis,cis-muconate. 3,4-Dihydroxybenzoate + Oxygen <=> 3-Carboxy-cis,cis-muconate (R01631, EC 1.13.11.3). Catalysed by protocatechuate 3,4-dioxygenase, alpha subunit: Rxyl_1580; protocatechuate 3,4-dioxygenase, beta subunit: Rxyl_1581.
3-Carboxy-cis,cis-muconate => 2-Carboxy-2,5-dihydro-5-oxofuran-2-acetate. 2-Carboxy-2,5-dihydro-5-oxofuran-2-acetate <=> 3-Carboxy-cis,cis-muconate (R03307, EC 5.5.1.2). Catalysed by 3-carboxy-cis,cis-muconate cycloisomerase: Rxyl_1579.
2-Carboxy-2,5-dihydro-5-oxofuran-2-acetate <=> 2-Oxo-2,3-dihydrofuran-5-acetate. 2-Carboxy-2,5-dihydro-5-oxofuran-2-acetate <=> 2-Oxo-2,3-dihydrofuran-5-acetate + CO2 (R03470, EC 4.1.1.44). Catalysed by 4-carboxymuconolactone decarboxylase: Rxyl_1577.
Parapyruvate => Pyruvate. Parapyruvate <=> 2 Pyruvate (R00008, EC 4.1.3.17). Catalysed by 4-hydroxy-4-methyl-2-oxoglutarate aldolase: Rxyl_0200.
4-Hydroxybenzoate <=> 3,4-Dihydroxybenzoate. 4-Hydroxybenzoate + Oxygen + NADPH + H+ <=> 3,4-Dihydroxybenzoate + NADP+ + H2O (R01298, EC 1.14.13.2). Catalysed by p-hydroxybenzoate 3-monooxygenase: Rxyl_1564.
3-Hydroxypimeloyl-CoA => 3-Oxopimeloyl-CoA. 3-Hydroxypimeloyl-CoA + NAD+ <=> 3-Oxopimeloyl-CoA + NADH + H+ (R05305, EC 1.1.1.35). Catalysed by 3-hydroxyacyl-CoA dehydrogenase / enoyl-CoA hydratase / 3-hydroxybutyryl-CoA epimerase: Rxyl_2453; 3-hydroxyacyl-CoA dehydrogenase: Rxyl_2057.
3-Oxopimeloyl-CoA => Glutaryl-CoA. 3-Oxopimeloyl-CoA + CoA <=> Glutaryl-CoA + Acetyl-CoA (R05586, EC 2.3.1.16). Catalysed by acetyl-CoA acyltransferase: Rxyl_2056, Rxyl_2360, Rxyl_2454.
Glutaryl-CoA => Crotonoyl-CoA. Glutaryl-CoA + Electron-transferring flavoprotein <=> Crotonoyl-CoA + Reduced electron-transferring flavoprotein + CO2 (R02488, EC 1.3.8.6). Catalysed by glutaryl-CoA dehydrogenase: Rxyl_0375, Rxyl_1746, Rxyl_1877, Rxyl_2061, Rxyl_2387, Rxyl_2455.
Crotonoyl-CoA => (S)-3-Hydroxybutanoyl-CoA. (S)-3-Hydroxybutanoyl-CoA <=> Crotonoyl-CoA + H2O (R03026, EC 4.2.1.17). Catalysed by 3-hydroxyacyl-CoA dehydrogenase / enoyl-CoA hydratase / 3-hydroxybutyryl-CoA epimerase: Rxyl_2453.
(S)-3-Hydroxybutanoyl-CoA => Acetoacetyl-CoA. (S)-3-Hydroxybutanoyl-CoA + NADP+ <=> Acetoacetyl-CoA + NADPH + H+ (R01976, EC 1.1.1.157). Catalysed by 3-hydroxybutyryl-CoA dehydrogenase: Rxyl_1761, Rxyl_2336.
Acetoacetyl-CoA => Acetyl-CoA. 2 Acetyl-CoA <=> CoA + Acetoacetyl-CoA (R00238, EC 2.3.1.16, 2.3.1.9). Catalysed by acetyl-CoA C-acetyltransferase: Rxyl_2389, Rxyl_2530; acetyl-CoA acyltransferase: Rxyl_2056, Rxyl_2360, Rxyl_2454.
(1E)-4-Oxobut-1-ene-1,2,4-tricarboxylate => 4-Carboxy-4-hydroxy-2-oxoadipate. 4-Carboxy-4-hydroxy-2-oxoadipate <=> (1E)-4-Oxobut-1-ene-1,2,4-tricarboxylate + H2O (R04478, EC 4.2.1.83). Catalysed by 4-oxalomesaconate hydratase: Rxyl_0201.
4-Carboxy-4-hydroxy-2-oxoadipate <=> Oxaloacetate + Pyruvate (R00350, EC 4.1.3.17). Catalysed by 4-hydroxy-4-methyl-2-oxoglutarate aldolase: Rxyl_0200.
3-Sulfocatechol => 2-Hydroxymuconate. 3-Sulfocatechol + Oxygen + H2O <=> 2-Hydroxymuconate + Sulfite (R07795, EC 1.13.11.2). Catalysed by catechol 2,3-dioxygenase: Rxyl_2243; catechol 2,3-dioxygenase: Rxyl_1327, Rxyl_1794.

Compounds on the reference map, across all species:
Pyruvate; Acetyl-CoA; Oxaloacetate; Acetaldehyde; Catechol; Succinyl-CoA; Phenol; 4-Hydroxybenzoate; Benzoate; 2,3-Dihydroxybenzoate; 3,4-Dihydroxybenzoate; Acetoacetyl-CoA; Benzoyl-CoA; Glutaryl-CoA; Hydroquinone; 3-Hydroxybenzoate; 2-Hydroxy-2,4-pentadienoate; 2,5-Dihydroxybenzoate; 2-Hydroxymuconate semialdehyde; 3-Oxoadipate; Crotonoyl-CoA; Pimeloyl-CoA; (S)-3-Hydroxybutanoyl-CoA; 3-Carboxy-cis,cis-muconate; 2-Carboxy-2,5-dihydro-5-oxofuran-2-acetate; Benzene; Resorcinol; 2-Maleylacetate; 3-Oxoadipyl-CoA; Glutaconyl-1-CoA; cis,cis-Muconate; 2-Hydroxymuconate; 4-Methoxybenzoate; Benzene-1,2,4-triol; 4-Hydroxybenzoyl-CoA; gamma-Oxalocrotonate; 2-Oxo-2,3-dihydrofuran-5-acetate; 4-Hydroxy-2-oxopentanoate; 2-Pyrone-4,6-dicarboxylate; 3-Hydroxy-cis,cis-muconate; 4-Oxocyclohexanecarboxylate; cis-1,2-Dihydrobenzene-1,2-diol; 4-Carboxy-4-hydroxy-2-oxoadipate; (1E,3E)-4-Hydroxybuta-1,3-diene-1,2,4-tricarboxylate; trans-4-Hydroxycyclohexanecarboxylate; (1E)-4-Oxobut-1-ene-1,2,4-tricarboxylate; 3-Carboxy-2-hydroxymuconate semialdehyde; 4-Carboxy-2-hydroxymuconate semialdehyde; 3-Carboxy-2,5-dihydro-5-oxofuran-2-acetate; 2-Hydroxy-2-hydropyrone-4,6-dicarboxylate; Parapyruvate; 4-Methylene-2-oxoglutarate; (1R,6S)-1,6-Dihydroxycyclohexa-2,4-diene-1-carboxylate; Cyclohexa-1,5-diene-1-carbonyl-CoA; 2-Aminobenzenesulfonate; 3-Sulfocatechol; 3-Hydroxypimeloyl-CoA; 3-Oxopimeloyl-CoA; 6-Carboxyhex-2-enoyl-CoA; 6-Hydroxycyclohex-1-ene-1-carbonyl-CoA; Cyclohexa-2,5-diene-1-carbonyl-CoA; Cyclohexa-1,4-diene-1-carbonyl-CoA; Cyclohex-1-ene-1-carbonyl-CoA; 2-Hydroxycyclohexane-1-carbonyl-CoA; 2-Oxocyclohexane-1-carbonyl-CoA; 6-Oxocyclohex-1-ene-1-carbonyl-CoA; Cyclohexane-1-carboxylate; Cyclohexane-1-carbonyl-CoA; 5-Carboxy-2-pentenoyl-CoA; (S)-5-Oxo-2,5-dihydrofuran-2-acetate; 3,4-Didehydroadipyl-CoA; 3,4-Didehydroadipyl-CoA semialdehyde; 2,3-Epoxy-2,3-dihydrobenzoyl-CoA; 2,6-Dihydroxybenzoate; cis-4-Hydroxycyclohexane-1-carboxylate; 4-Oxocyclohex-2-ene-1-carboxylate; 4-Oxocyclohex-2,5-dienecarboxylate

Related pathways:
Glycolysis / Gluconeogenesis; Citrate cycle (TCA cycle); Tyrosine metabolism; Phenylalanine metabolism; Chlorocyclohexane and chlorobenzene degradation; Aminobenzoate degradation; Folate biosynthesis
